Chlorella Ohadii GEM (fayazsoleymani/c_ohadii_GEM): L-valine degradation II
Organism: Chlorella ohadii
3 reactions and 2 genes.

reaction | equation | compartment | EC | gene rule | PMID
L-valine:2-oxoglutarate aminotransferase;branched chain amino acid transaminase;valine transaminase | 2-oxoglutarate + L-valine -> L-glutamate + 3-Methyl-2-oxobutanoate | cytoplasm | - | KAI7843526.1 | - Closed in the default model.
L-valine:2-oxoglutarate aminotransferase;branched chain amino acid transaminase;valine transaminase_mitochondrion | L-glutamate + 3-methyl-2-oxobutanoate -> L-valine + 2-oxoglutarate | mitochondrion | 2.6.1.42 | KAI7843526.1 or KAI7837354.1 | -
L-valine:2-oxoglutarate aminotransferase;branched chain amino acid transaminase;valine transaminase_mitochondrion | L-valine + 2-oxoglutarate -> L-glutamate + 3-methyl-2-oxobutanoate | mitochondrion | - | KAI7837354.1 | - Closed in the default model.

Genes: KAI7843526.1, KAI7837354.1